Isopentenyl diphosphate biosynthesis via DXP pathway in Pedobacter caeni

Class: Isoprenoid biosynthesis. Proteins placed by automatic annotation (unreviewed entries).

Sub-pathway: isopentenyl diphosphate from 1-deoxy-D-xylulose 5-phosphate
Step 1 of 6: 1-deoxy-D-xylulose-5-phosphate reductoisomerase (EC 1.1.1.267). Genes: dxr (SAMN04488522_102502, A0A1M4ZXT2), dxr (SAMN04488522_104858, A0A1M5HXE5)
  2-C-methyl-D-erythritol 4-phosphate + NADP(+) = 1-deoxy-D-xylulose 5-phosphate + NADPH + H(+) [RHEA:13717]
Step 2 of 6: 2-C-methyl-D-erythritol 4-phosphate cytidylyltransferase (EC 2.7.7.60). Genes: ispD (SAMN04488522_105128, A0A1M5IZ19)
  2-C-methyl-D-erythritol 4-phosphate + CTP + H(+) = 4-CDP-2-C-methyl-D-erythritol + diphosphate [RHEA:13429]
Step 3 of 6: 4-(cytidine 5'-diphospho)-2-C-methyl-D-erythritol kinase (EC 2.7.1.148). Genes: ispE (SAMN04488522_104545, A0A1M5H837)
  4-CDP-2-C-methyl-D-erythritol + ATP = 4-CDP-2-C-methyl-D-erythritol 2-phosphate + ADP + H(+) [RHEA:18437]
Step 4 of 6: 2-C-methyl-D-erythritol 2,4-cyclodiphosphate synthase (EC 4.6.1.12). Genes: ispF (SAMN04488522_10995, A0A1M5PC46)
  4-CDP-2-C-methyl-D-erythritol 2-phosphate = 2-C-methyl-D-erythritol 2,4-cyclic diphosphate + CMP [RHEA:23864]
Step 5 of 6: (E)-4-hydroxy-3-methylbut-2-enyl-diphosphate synthase (flavodoxin) (EC 1.17.7.3); (E)-4-hydroxy-3-methylbut-2-enyl-diphosphate synthase (ferredoxin) (EC 1.17.7.1). Genes: ispG (SAMN04488522_102140, A0A1M4Z182), ispG (SAMN04488522_104861, A0A1M5HXK3)
  (2E)-4-hydroxy-3-methylbut-2-enyl diphosphate + oxidized [flavodoxin] + H2O + 2 H(+) = 2-C-methyl-D-erythritol 2,4-cyclic diphosphate + reduced [flavodoxin] [RHEA:43604]
  (2E)-4-hydroxy-3-methylbut-2-enyl diphosphate + 2 oxidized [2Fe-2S]-[ferredoxin] + H2O = 2-C-methyl-D-erythritol 2,4-cyclic diphosphate + 2 reduced [2Fe-2S]-[ferredoxin] + H(+) [RHEA:26119]
Step 6 of 6: 4-hydroxy-3-methylbut-2-enyl diphosphate reductase (EC 1.17.7.4). Genes: ispH (SAMN04488522_10823, A0A1M5N881)
  isopentenyl diphosphate + 2 oxidized [2Fe-2S]-[ferredoxin] + H2O = (2E)-4-hydroxy-3-methylbut-2-enyl diphosphate + 2 reduced [2Fe-2S]-[ferredoxin] + 2 H(+) [RHEA:24488]
  dimethylallyl diphosphate + 2 oxidized [2Fe-2S]-[ferredoxin] + H2O = (2E)-4-hydroxy-3-methylbut-2-enyl diphosphate + 2 reduced [2Fe-2S]-[ferredoxin] + 2 H(+) [RHEA:24825]
